Organism: Candidatus Brevifilum fermentans. Proteins placed by automatic annotation (unreviewed entries).

Sub-pathway: L-seryl-tRNA(Sec) from L-serine and tRNA(Sec)
Step 1 of 1: serine--tRNA ligase (EC 6.1.1.11). Genes: serS (CFX1CAM_1862, A0A1Y6K7X1)
  tRNA(Sec) + L-serine + ATP = L-seryl-tRNA(Sec) + AMP + diphosphate + H(+) [RHEA:42580]
  tRNA(Ser) + L-serine + ATP = L-seryl-tRNA(Ser) + AMP + diphosphate + H(+) [RHEA:12292]

Sub-pathway: selenocysteinyl-tRNA(Sec) from L-seryl-tRNA(Sec) (bacterial route)
Step 1 of 1: L-seryl-tRNA(Sec) selenium transferase (EC 2.9.1.1). Genes: selA (CFX1CAM_1789, A0A1Y6K5E8)
  L-seryl-tRNA(Sec) + selenophosphate + H(+) = L-selenocysteinyl-tRNA(Sec) + phosphate [RHEA:22728]

Pathway: selenocysteinyl-tRNA(Sec) biosynthesis (aminoacyl-trna biosynthesis) in Candidatus Brevifilum fermentans.
